Photosynthesis > photophosphorylation > photosystem I > LHC-I complex
Digitaria exilis, MapMan bin assignment (PLAZA 5.0)

Identifier: 1.1.4.1
Parent bin: Photosynthesis > photophosphorylation > photosystem I
Child terms with annotated genes: Photosynthesis > photophosphorylation > photosystem I > LHC-I complex > component LHCa1 (1); Photosynthesis > photophosphorylation > photosystem I > LHC-I complex > component LHCa2 (2); Photosynthesis > photophosphorylation > photosystem I > LHC-I complex > component LHCa3 (1); Photosynthesis > photophosphorylation > photosystem I > LHC-I complex > component LHCa4 (2); Photosynthesis > photophosphorylation > photosystem I > LHC-I complex > component LHCa5 (1); Photosynthesis > photophosphorylation > photosystem I > LHC-I complex > component LHCa6 (1)

Photosynthesis > photophosphorylation > photosystem I > LHC-I complex > component LHCa1 (1):
Dexi4B01G0012850

Photosynthesis > photophosphorylation > photosystem I > LHC-I complex > component LHCa2 (2):
Dexi2B01G0030080, Dexi2A01G0031210

Photosynthesis > photophosphorylation > photosystem I > LHC-I complex > component LHCa3 (1):
- Dexi4B01G0016940

Photosynthesis > photophosphorylation > photosystem I > LHC-I complex > component LHCa4 (2):
Dexi6A01G0014380, Dexi6B01G0012640

Photosynthesis > photophosphorylation > photosystem I > LHC-I complex > component LHCa5 (1):
DexiUA01G0003240

Photosynthesis > photophosphorylation > photosystem I > LHC-I complex > component LHCa6 (1):
- Dexi2A01G0018680
